Methionine biosynthesis in Mycolicibacterium smegmatis MC2 155

Genome GCF_000015005.1 (Actinomycetota); 8 of 10 orthologous groups present.

- ThrA, Homoserine dehydrogenase (COG0460; EC 1.1.1.3): MSMEG_RS23895 (WP_011730212.1, 439 aa)
  (1) L-homoserine + NAD(+) = L-aspartate 4-semialdehyde + NADH + H(+). (2) L-homoserine + NADP(+) = L-aspartate 4-semialdehyde + NADPH + H(+)
- MetC, Cystathionine gamma-synthase (COG0626; EC 2.5.1.48): MSMEG_RS03750 (WP_011727178.1, 405 aa), MSMEG_RS11600 (WP_011728313.1, 369 aa), MSMEG_RS25385 (WP_011730426.1, 384 aa)
  O-succinyl-L-homoserine + L-cysteine = L,L-cystathionine + succinate + H(+)
- MET2, Homoserine O-acetyltransferase (COG2021; EC 2.3.1.31): MSMEG_RS08065 (WP_011727801.1, 380 aa), MSMEG_RS32645 (WP_003898152.1, 342 aa)
  L-homoserine + acetyl-CoA = O-acetyl-L-homoserine + CoA
- MET17, O-acetylhomoserine sulfhydrylase (COG2873; EC 2.5.1.49): MSMEG_RS01175 (WP_011726769.1, 431 aa), MSMEG_RS08070 (WP_003893059.1, 443 aa)
  O-acetyl-L-homoserine + methanethiol = L-methionine + acetate + H(+)
- MetE, Methionine synthase II (cobalamin-independent) (COG0620; EC 2.1.1.14): MSMEG_RS11425 (WP_011728293.1, 336 aa), MSMEG_RS32010 (WP_014878709.1, 760 aa)
  5-methyltetrahydropteroyltri-L-glutamate + L-homocysteine = tetrahydropteroyltri-L-glutamate + L-methionine
- MetH1, Methionine synthase I (cobalamin-dependent), methyltransferase domain (COG0646; EC 2.1.1.13): MSMEG_RS20250 (WP_011729624.1, 1246 aa)
  (6S)-5-methyl-5,6,7,8-tetrahydrofolate + L-homocysteine = (6S)-5,6,7,8-tetrahydrofolate + L-methionine
- MetH2, Methionine synthase I, cobalamin-binding domain (COG1410; EC 2.1.1.13): MSMEG_RS20250 (WP_011729624.1, 1246 aa)
  (6S)-5-methyl-5,6,7,8-tetrahydrofolate + L-homocysteine = (6S)-5,6,7,8-tetrahydrofolate + L-methionine
- MetK, S-adenosylmethionine synthetase (COG0192; EC 2.5.1.6): MSMEG_RS14835 (WP_003894439.1, 399 aa)
  L-methionine + ATP + H2O = S-adenosyl-L-methionine + phosphate + diphosphate
Not found in this genome: MetA (COG1897), MetK2 (COG1812)
